# Lipid metabolism > sphingolipid biosynthesis > sphingolipid fatty acid 2-hydroxylase (FAH)

Organism: Aquilegia oxysepala
Source: MapMan bin assignment (PLAZA 5.0)

Genes assigned to this bin (1):
- Aqoxy1G01486

Identifier: 5.4.11
Parent bin: Lipid metabolism > sphingolipid biosynthesis
